Organism: Zea mays CML277
Source: MaizeGDB_E2P2_CML277 E2P2 pathway table (computationally predicted pathway/genome database)

Reaction steps:
1. ATP + dCMP => ADP + dCDP (EC 2.7.4.25, 2.7.4.14, 2.7.4.13)
   enzyme: (d)CMP kinase, encoded by Zm00024ab261170
2. ATP + dCDP => ADP + dCTP (EC 2.7.4.6)
   enzyme: nucleoside-diphosphate kinase, encoded by Zm00024ab024200, Zm00024ab083110, Zm00024ab185750, Zm00024ab303340, Zm00024ab328550, Zm00024ab352580, Zm00024ab419490, Zm00024ab419680
3. ATP + dTMP => ADP + dTDP (EC 2.7.4.12, 2.7.4.13, 2.7.4.9)
   no enzyme is linked to this step in the database
4. ATP + dTDP => ADP + dTTP (EC 2.7.4.6)
   enzyme: nucleoside-diphosphate kinase, encoded by Zm00024ab024200, Zm00024ab083110, Zm00024ab185750, Zm00024ab303340, Zm00024ab328550, Zm00024ab352580, Zm00024ab419490, Zm00024ab419680

Genes (9): Zm00024ab261170, Zm00024ab024200, Zm00024ab083110, Zm00024ab185750, Zm00024ab303340, Zm00024ab328550, Zm00024ab352580, Zm00024ab419490, Zm00024ab419680

The pathway described above is: pyrimidine deoxyribonucleotide phosphorylation

Identifier: PWY-7197
Pathway class: Metabolic Clusters; Pyrimidine Nucleotide Salvage
Evidence in the reference record: experimental

Summary (from the reference record of this pathway):
General Background Deoxyribonucleotides are synthesised de novo at the diphosphate level through reduction of the 2’-hydroxyl group of the corresponding ribonucleotides (see pyrimidine deoxyribonucleotides de novo biosynthesis I). This reduction is mediated by the key enzyme ribonucleoside-diphosphate reductase. The de novo synthesis of ribonucleotides is very expensive, and organisms have adapted to salvage potential precursors from their environment. Since nucleotides can not be imported into the cell due to the negative charge of the phosphate groups, salvage is limited to free bases and nucleosides. Salvage is very important for many types of organisms and cells. It has been shown that in quiescent or terminally differentiated mammalian cells, resting in the G0 phase, ribonucleotide reductase is not produced due to a block during transcription and the cells rely on salvage for deoxyribonucleotides for DNA repair [PMID 3044582, 1696835]. Similarly, the salvage pathway is the sole provider of deoxyribonucleotides to be used in DNA repair or mitochondrial DNA replication in G1 cells. Studies with the plant Arabidopsis thaliana showed that uracil salvage is necessary for early development [PMID 19563437] and that uridine salvage plays a crucial role in photoassimilate allocation and partioning [PMID 21828290]. The deoxyribonucleosides enter through the cell membrane by facilitated diffusion via a low affinity, high capacity, non-concentrative nucleoside carrier protein with a wide specificity, possessed by almost all animal cells [PMID 3048401]. The next step in the salvage pathway is the phosphorylation of the nucleosides to monophosphates. Once phosphorylation occurs, the nucleotides are trapped intracellularly due to their negative charge. About This Pathway As shown in the pathway pyrimidine deoxyribonucleosides salvage, the deoxyribonucleosides are imported into the cell and phosphorylated by deoxyribonucleoside kinases at the 5' position. The monophosphates are then phosphorylated further to form the triphosphates that are required for DNA synthesis, as described in this pathway. dTMP is phosphorylated to the diphosphate form by a specific dTMP kinase (EC 2.7.4.9), while dCMP is phosphorylated in eukaryotes by the bifunctional UMP/CMP kinase (EC 2.7.4.14) and in prokaryotes by a dedicated (d)CMP kinase (EC 2.7.4.25). Both diphosphates, dUDP and dCDP, are phosphorylated to the triphosphate forms by the broad-substrate range nucleoside-diphosphate kinase (EC 2.7.4.6).
